Organism: Oryza sativa Kitaake
Source: MapMan bin assignment (PLAZA 5.0)

Genes assigned to this bin (5):
OsKitaake02g219200 OsKitaake12g228500 OsKitaake10g090000 OsKitaake02g392700 OsKitaake03g056000

MapMan bin: Solute transport > carrier-mediated transport > MFS superfamily > sugar transporter (SUT/SUC)
Identifier: 24.2.2.4
Parent bin: Solute transport > carrier-mediated transport > MFS superfamily
